Organism: Neurospora tetrasperma FGSC 2508. Proteins placed by automatic annotation (unreviewed entries).

Sub-pathway: (R)-mevalonate from acetyl-CoA
Step 3 of 3: hydroxymethylglutaryl-CoA reductase (NADPH) (EC 1.1.1.34). Genes: NEUTE1DRAFT_89746 (F8MYT1)
  (R)-mevalonate + 2 NADP(+) + CoA = (3S)-3-hydroxy-3-methylglutaryl-CoA + 2 NADPH + 2 H(+) [RHEA:15989]

Pathway: (R)-mevalonate biosynthesis (metabolic intermediate biosynthesis) in Neurospora tetrasperma FGSC 2508.
